Solute transport > primary active transport > P-type ATPase superfamily > P4 family > phospholipid flippase complex > regulatory component ALIS
Oropetium thomaeum, MapMan bin assignment (PLAZA 5.0)

Identifier: 24.1.2.4.1.2
Parent bin: Solute transport > primary active transport > P-type ATPase superfamily > P4 family > phospholipid flippase complex

Genes assigned to this bin (6):
Ot_Chr5_g03639, Ot_Chr2_g06391, Ot_Chr1_gn31347, Ot_Chr2_g15660, Ot_Chr4_gn35348, Ot_Chr4_g07786
